Glycerolipid metabolism in Streptomyces scabiei 87 22
Subsystem of EMBL GEMs Streptomyces scabiei 87 22, a genome-scale metabolic model of Streptomyces scabiei 87 22. It holds 3 reactions and 5 genes.
The model file names no subsystems; reactions are grouped by the subsystem or pathway that their identifiers have in BiGG, VMH, KEGG or MetaCyc, so a group may be only a fragment of its pathway.

reaction | equation | compartment | EC | gene rule | PMID
ALCD19y: Alcohol dehydrogenase  glycerol  NADP | D-Glyceraldehyde + H+ + NADPH → Glycerol + NADP+ | cytosol | 1.1.1.72 | ACSCB3_RS02450 [WP_013005960_1] | -
DHAK: Dihydroxyacetone kinase | ATP + Dihydroxyacetone → ADP + Dihydroxyacetone phosphate + H+ | cytosol | 2.7.1.29 | WP_086022907.1 | -
GLYALDDr: D-Glyceraldehyde dehydrogenase | D-Glyceraldehyde + H2O + NAD+ → (R)-Glycerate + 2 H+ + NADH | cytosol | 1.2.1.3 | WP_013001218.1 or WP_013001695.1 or adh [WP_013005391_1] | -